L-methionine biosynthesis via de novo pathway in Polynucleobacter cosmopolitanus

Class: Amino-acid biosynthesis. Proteins placed by automatic annotation (unreviewed entries).

Sub-pathway: L-homoserine from L-aspartate
Step 1 of 3: aspartate kinase (EC 2.7.2.4). Genes: AOC33_06540 (A0A229FTG9)
  L-aspartate + ATP = 4-phospho-L-aspartate + ADP [RHEA:23776]
Step 2 of 3: aspartate-semialdehyde dehydrogenase (EC 1.2.1.11). Genes: asd (AOC33_06185, A0A229FS97)
  L-aspartate 4-semialdehyde + phosphate + NADP(+) = 4-phospho-L-aspartate + NADPH + H(+) [RHEA:24284]

Sub-pathway: O-succinyl-L-homoserine from L-homoserine
Step 1 of 1: homoserine O-succinyltransferase (EC 2.3.1.46). Genes: metXS (AOC33_01840, A0A229FV90)
  L-homoserine + succinyl-CoA = O-succinyl-L-homoserine + CoA [RHEA:22008]

Sub-pathway: L-homocysteine from O-succinyl-L-homoserine
Step 1 of 1. Genes: metZ (AOC33_06130, A0A229FSA4)
  O-succinyl-L-homoserine + hydrogen sulfide = L-homocysteine + succinate [RHEA:27826]

Sub-pathway: L-methionine from L-homocysteine (MetH route)
Step 1 of 1: methionine synthase (EC 2.1.1.13). Genes: AOC33_01695 (A0A229FV04)
  (6S)-5-methyl-5,6,7,8-tetrahydrofolate + L-homocysteine = (6S)-5,6,7,8-tetrahydrofolate + L-methionine [RHEA:11172]

Not placed at a step:
Other members. Genes: AOC33_08100 (A0A229FR16)
